L-methionine biosynthesis via salvage pathway in Nonomuraea endophytica

Class: Amino-acid biosynthesis. Proteins placed by automatic annotation (unreviewed entries).

Sub-pathway: L-methionine from S-methyl-5-thio-alpha-D-ribose 1-phosphate
Step 1 of 6: S-methyl-5-thioribose-1-phosphate isomerase (EC 5.3.1.23). Genes: mtnA (HNR40_003024, A0A7W8A0Y9)
  5-(methylsulfanyl)-alpha-D-ribose 1-phosphate = 5-(methylsulfanyl)-D-ribulose 1-phosphate [RHEA:19989]
